Pinene, camphor and geraniol degradation - Ruania alkalisoli
KEGG pathway halt00907
Organism: Ruania alkalisoli (Prokaryotes > Bacteria > Actinomycetota > Ruania)
Genes are placed on KEGG's reference pathway by orthology. The organism may not use every step.
Class: Metabolism > Metabolism of terpenoids and polyketides

## Reactions
* 7-Methyl-3-oxo-6-octenoyl-CoA => 5-Methylhex-4-enoyl-CoA. 7-Methyl-3-oxo-6-octenoyl-CoA + CoA <=> 5-Methylhex-4-enoyl-CoA + Acetyl-CoA (R08091, EC 2.3.1.16). Catalysed by acetyl-CoA acyltransferase: IM660_10165.
* 5-Methyl-3-oxo-4-hexenoyl-CoA => 3-Methylcrotonyl-CoA. 5-Methyl-3-oxo-4-hexenoyl-CoA + CoA <=> 3-Methylcrotonyl-CoA + Acetyl-CoA (R08095, EC 2.3.1.16). Catalysed by acetyl-CoA acyltransferase: IM660_10165.

## Compounds on the reference map, across all species
Acetyl-CoA; 2-Methylpropanoyl-CoA; (+)-Camphor; (-)-Camphor; 3-(4-Methylpent-3-en-1-yl)pent-2-enedioyl-CoA; Geranial; Geraniol; Geranoyl-CoA; alpha-Pinene-oxide; 5-Oxo-1,2-campholide; (+)-Bornane-2,5-dione; 3-Methylcrotonyl-CoA; (+)-exo-5-Hydroxycamphor; (Z)-2-Methyl-5-isopropylhexa-2,5-dienal; 3-Hydroxy-3-(4-methylpent-3-en-1-yl)glutaryl-CoA; [(1R)-2,2,3-Trimethyl-5-oxocyclopent-3-enyl]acetyl-CoA; cis-Citral; (R)-(+)-Citronellal; beta-Citronellol; Nerol; alpha-Pinene; Pinocarvone; (S)-(-)-Citronellal; (-)-Citronellol; Myrtenol; Myrtenal; Myrtenic acid; Pinocarveol; trans-2-Methyl-5-isopropylhexa-2,5-dienal; trans-2-Methyl-5-isopropylhexa-2,5-dienoic acid; cis-2-Methyl-5-isopropylhexa-2,5-dienoic acid; trans-2-Methyl-5-isopropylhexa-2,5-dienoyl-CoA; cis-2-Methyl-5-isopropylhexa-2,5-dienoyl-CoA; 3-Hydroxy-2,6-dimethyl-5-methylene-heptanoyl-CoA; 2,6-Dimethyl-5-methylene-3-oxo-heptanoyl-CoA; 3-Isopropylbut-3-enoyl-CoA; 3-Isopropyl-3-butenoic acid; Geranic acid; Citronellate; Citronellyl-CoA; trans-Geranyl-CoA; 7-Methyl-3-oxo-6-octenoyl-CoA; (2E)-5-Methylhexa-2,4-dienoyl-CoA; 3-Hydroxy-5-methylhex-4-enoyl-CoA; 5-Methylhex-4-enoyl-CoA; 5-Methyl-3-oxo-4-hexenoyl-CoA; [(1R)-2,2,3-Trimethyl-5-oxocyclopent-3-enyl]acetate; Bornane-2,6-dione; [(2R)-3,3,4-Trimethyl-6-oxo-3,6-dihydro-1H-pyran-2-yl]acetyl-CoA; (+)-6-exo-Hydroxycamphor; (+)-6-endo-Hydroxycamphor; [(1S)-4-Hydroxy-2,2,3-trimethylcyclopent-3-enyl]acetate; (-)-Bornane-2,5-dione; (-)-5-Oxo-1,2-campholide; (-)-3-exo-Hydroxycamphor

## Related pathways
* Valine, leucine and isoleucine degradation
